Hydrogen sulfide biosynthesis in Desulfosporosinus youngiae DSM 17734

Class: Sulfur metabolism. Proteins placed by automatic annotation (unreviewed entries).

Sub-pathway: sulfite from sulfate
Step 1 of 3: sulfate adenylyltransferase (EC 2.7.7.4). Genes: sat (DesyoDRAFT_1712, H5XTV7)
  sulfate + ATP + H(+) = adenosine 5'-phosphosulfate + diphosphate [RHEA:18133]
